Organism: Rattus norvegicus (translated from human by orthology)
Evidence: text mining, prediction, high-throughput screens or automatic expansion of pathway diagrams; not curated as such by hand

Text-mined or predicted regulation:
- Transcription factors without a cited paper, each regulates transcription of [this gene product]: A0A8I5ZMQ8, A6IHU9, Ets1, Foxa1, Gata3, Hnf4a, Runx1, Tfap2c [PAZAR, DoRothEA confidence D]

Target: Etnppl
Identifier: M0R7F6